AGORA2 Bacillus subtilis subsp spizizenii ATCC 6633: Exchange/demand reaction
Organism: Bacillus subtilis subsp spizizenii ATCC 6633
209 reactions and 114 genes.

1. Demand for ATP, Cytosolic (DM_atp_c_)
   ATP + Water -> ADP + proton + hydrogenphosphate  (cytosol)

2. DNA replication (dreplication)
   -> DNA replication  (cytosol)
   Genes: BSU6633_RS02820 and BSU6633_RS16500 and BSU6633_RS16975 and BSU6633_RS19435 and BSU6633_RS01140 and BSU6633_RS06190 and (BSU6633_RS17090 or BSU6633_RS11005) and BSU6633_RS02605 and (BSU6633_RS14305 or BSU6633_RS06885) and BSU6633_RS17000 and BSU6633_RS13110 and BSU6633_RS16495 and BSU6633_RS12150 and BSU6633_RS11445 and unknown gene and BSU6633_RS16995 and BSU6633_RS07005 and BSU6633_RS00965 and BSU6633_RS11555 and BSU6633_RS12145 and BSU6633_RS16970 and BSU6633_RS06195 and unknown gene

3. Protein biosynthesis (pbiosynthesis)
   -> Protein biosynthesis  (cytosol)
   Genes: BSU6633_RS01970 and BSU6633_RS01860 and BSU6633_RS01065 and BSU6633_RS12830 and BSU6633_RS13175 and BSU6633_RS01935 and BSU6633_RS13150 and BSU6633_RS01850 and BSU6633_RS01825 and BSU6633_RS01870 and (BSU6633_RS01880 or BSU6633_RS05865) and BSU6633_RS02785 and BSU6633_RS11505 and BSU6633_RS01805 and BSU6633_RS17005 and BSU6633_RS01905 and (BSU6633_RS07170 or BSU6633_RS09885) and BSU6633_RS02065 and BSU6633_RS01940 and BSU6633_RS01930 and BSU6633_RS09560 and BSU6633_RS01815 and BSU6633_RS01775 and BSU6633_RS02010 and BSU6633_RS00990 and BSU6633_RS17240 and BSU6633_RS01925 and BSU6633_RS09155 and unknown gene and BSU6633_RS07480 and BSU6633_RS09090 and BSU6633_RS01885 and BSU6633_RS01135 and BSU6633_RS01950 and BSU6633_RS12925 and BSU6633_RS08890 and BSU6633_RS01920 and BSU6633_RS01945 and BSU6633_RS01855 and BSU6633_RS00985 and BSU6633_RS11695 and BSU6633_RS02005 and BSU6633_RS17095 and unknown gene and BSU6633_RS01910 and BSU6633_RS01865 and BSU6633_RS01780 and BSU6633_RS16460 and BSU6633_RS01895 and (BSU6633_RS00265 or BSU6633_RS00815 or BSU6633_RS02030) and BSU6633_RS02390 and BSU6633_RS09435 and BSU6633_RS16465 and BSU6633_RS19400 and BSU6633_RS02000 and BSU6633_RS01890 and BSU6633_RS01820 and BSU6633_RS09440 and BSU6633_RS01975 and BSU6633_RS17085 and BSU6633_RS01875 and BSU6633_RS19240 and BSU6633_RS11875 and BSU6633_RS10460 and (BSU6633_RS16725 or BSU6633_RS10595) and BSU6633_RS19165 and BSU6633_RS01915 and BSU6633_RS01900 and BSU6633_RS08885 and BSU6633_RS04640 and BSU6633_RS09080 and BSU6633_RS07160 and BSU6633_RS01680 and BSU6633_RS09565 and (BSU6633_RS06870 or BSU6633_RS10355) and BSU6633_RS16455 and BSU6633_RS02055

4. RNA transcription (rtranscription)
   -> RNA transcription  (cytosol)
   Genes: unknown gene and BSU6633_RS12870 and BSU6633_RS13155 and BSU6633_RS17010 and BSU6633_RS17315 and unknown gene and BSU6633_RS01990 and BSU6633_RS17310 and BSU6633_RS01810 and BSU6633_RS02435 and BSU6633_RS01985 and BSU6633_RS00960 and unknown gene

Boundary reactions, cytosol, leaves the system: 2-(Hydroxymethyl)phenol; 4-Hydroxy-benzyl alcohol; 5-deoxyribose; 5-Methylthio-D-ribose; S-Adenosyl-4-methylthio-2-oxobutanoate; Hydroquinone; Sodium; Biotin; 5-Deoxyadenosine; teichuronic acid (GlcA + GalNac, 45 repeating unit); [ThiS protein].

Boundary reactions, cytosol, both ways: 4,5-dihydroxy-2,3-pentanedione; Produced biomass; Peptidoglycan polymer (n-1 subunits); Sulfur; Thiocarboxy-[ThiS protein].

Boundary reactions, extracellular space, both ways: 1,2-Diacyl-sn-glycerol (dioctadecanoyl, n-C18:0); 2-Dehydro-3-deoxy-D-gluconate; 2-Oxobutanoate; (3,4-dihydroxyphenyl)acetate; 3-Hydroxyphenylacetate; 4-Aminobutanoate; 4-Amino-5-hydroxymethyl-2-methylpyrimidine; 5-Aminosalicylic Acid (Mesalamine); 7-Aminoclonazepam; L-cysteate(1-); Tyr-194 of apo-glycogenin protein (primer for glycogen synthesis); Acetate; N-Acetyl-5-Aminosalicylic Acid; N-acetyl-D-glucosamine; N-Acetylisoniazid; (R)-Acetoin; Adenosine; Adenosylcobalamin; 2-Oxoglutarate; D-alanine; L-alanine; L-alanyl-L-aspartate; L-alanyl-L-glutamine; L-alanyl-L-glutamate; L-alanylglycine; L-alanyl-L-histidine; L-alanyl-L-leucine; L-alanyl-L-threonine; Allantoin; 7-Amino Nitrozepam; L-arabinose; Arabinotriose; Arbutin; L-arginine; Arsenobetaine; arsenite; arsenate; L-aspartate; (R)-3-hydroxybutyrate; R R 2 3 Butanediol; Biotin; butanesulfonate; benzoate; Benzamide; calcium(2+); Cob(I)alamin; Cob(II)alamin; Cadmium; cellobiose; L-cysteinylglycine; Chloramphenicol; Choline; Choline sulfate; Citrate; Chloride; Carbon dioxide; Co2+; L-Carnitine; chromate; cytosine; crotonobetaine; Cu2+; Clonazepam; Dextrin; Gemcitabine; 2,2-Difluorodeoxyuridine; 2-deoxy-D-ribose; ethanesulfonate; Fe2+; Fe3+; Ferrichrome; Folate; Formate; D-Fructose; Fumarate; D-Galactose; D-Galactarate; galactitol; D-Galacturonate; D-Glucosamine; gamma-butyrobetaine; glycolaldehyde; D-glucose; D-gluconate; D-glucarate(2-); D-glucuronate; L-glutamine; L-glutamate; Glycine; Glycyl-L-asparagine; Glycyl-L-aspartate; glycine betaine; Glycerol; Glycerol 3-phosphate; Gly-Cys; Glycyl-L-glutamine; Glycyl-L-glutamate; glycogen, structure 2 (glycogenin-1,6-{7[1,4-Glc], 4[1,4-Glc]}); glycogen, structure 4 (glycogenin-1,6-{2[1,4-Glc], [1,4-Glc]}); glycogen, structure 5 (glycogenin-2[1,4-Glc]); Glycylleucine; Glycyl-L-methionine; Glycylphenylalanine; Glycylproline; Glycyl-L-tyrosine; proton; Water; hexanesulfonate; Hg2+; L-histidine; Hypoxanthine; L-isoleucine; myo-inositol; Isethionic acid; Isoniazid; potassium; L-lactate; Lactulose; Lactose; L-leucine; L-lysine; L-malate; Maltose; Maltohexaose; maltotriose; D-Mannose; mannotriose (beta-1,4); Melibiose; methanol; D-Methionine; L-methionine; L-methionyl-L-alanine; L-methionine-R-sulfoxide; L-Methionine Sulfoxide; magnesium; Mn2+; D-Mannitol; Molybdate; 3-(n-Morpholino)Propanesulfonic Acid; Menaquinone 7; Menaquinone 8; methanesulfonate; Sodium; Nicotinate; Nitrosochloramphenicol; Ammonium; Nitrite; Nitrate; Nitrazepam, Benzalin, Neozepam; O2.

Boundary reactions, extracellular space, both ways: Ornithine; oxalate(2-); Lead; pectins; Protoheme; hydrogenphosphate; Pimelate; (R)-Pantothenate; Diphosphate; L-proline; Pyridoxamine; Pyridoxal; Pyridoxine; R406; R788 (Fostamatinib); Raffinose; D-ribose; Riboflavin; Salicin; D-glucitol; L-Sorbitol (iMM904); D-serine; L-serine; sulfate; starch, structure 1 (1,6-{7[1,4-Glc], 4[1,4-Glc]}); starch, structure 2 (1,6-{2[1,4-Glc], [1,4-Glc]}); Stachyose; Succinate; Sucrose; sulfoacetate; Taurine; Thiamin; Trehalose; L-tryptophan; uracil; L-valine; Xanthine; aldehydo-D-xylose; Zinc.

Genes: BSU6633_RS02820, BSU6633_RS16500, BSU6633_RS16975, BSU6633_RS19435, BSU6633_RS01140, BSU6633_RS06190, BSU6633_RS17090, BSU6633_RS11005, BSU6633_RS02605, BSU6633_RS14305, BSU6633_RS06885, BSU6633_RS17000, BSU6633_RS13110, BSU6633_RS16495, BSU6633_RS12150, BSU6633_RS11445, BSU6633_RS16995, BSU6633_RS07005, BSU6633_RS00965, BSU6633_RS11555, BSU6633_RS12145, BSU6633_RS16970, BSU6633_RS06195, BSU6633_RS01970, BSU6633_RS01860, BSU6633_RS01065, BSU6633_RS12830, BSU6633_RS13175, BSU6633_RS01935, BSU6633_RS13150, BSU6633_RS01850, BSU6633_RS01825, BSU6633_RS01870, BSU6633_RS01880, BSU6633_RS05865, BSU6633_RS02785, BSU6633_RS11505, BSU6633_RS01805, BSU6633_RS17005, BSU6633_RS01905, BSU6633_RS07170, BSU6633_RS09885, BSU6633_RS02065, BSU6633_RS01940, BSU6633_RS01930, BSU6633_RS09560, BSU6633_RS01815, BSU6633_RS01775, BSU6633_RS02010, BSU6633_RS00990, BSU6633_RS17240, BSU6633_RS01925, BSU6633_RS09155, BSU6633_RS07480, BSU6633_RS09090, BSU6633_RS01885, BSU6633_RS01135, BSU6633_RS01950, BSU6633_RS12925, BSU6633_RS08890, BSU6633_RS01920, BSU6633_RS01945, BSU6633_RS01855, BSU6633_RS00985, BSU6633_RS11695, BSU6633_RS02005, BSU6633_RS17095, BSU6633_RS01910, BSU6633_RS01865, BSU6633_RS01780, BSU6633_RS16460, BSU6633_RS01895, BSU6633_RS00265, BSU6633_RS00815, BSU6633_RS02030, BSU6633_RS02390, BSU6633_RS09435, BSU6633_RS16465, BSU6633_RS19400, BSU6633_RS02000, BSU6633_RS01890, BSU6633_RS01820, BSU6633_RS09440, BSU6633_RS01975, BSU6633_RS17085, BSU6633_RS01875, BSU6633_RS19240, BSU6633_RS11875, BSU6633_RS10460, BSU6633_RS16725, BSU6633_RS10595, BSU6633_RS19165, BSU6633_RS01915, BSU6633_RS01900, BSU6633_RS08885, BSU6633_RS04640, BSU6633_RS09080, BSU6633_RS07160, BSU6633_RS01680, BSU6633_RS09565, BSU6633_RS06870, BSU6633_RS10355, BSU6633_RS16455, BSU6633_RS02055, BSU6633_RS12870, BSU6633_RS13155, BSU6633_RS17010, BSU6633_RS17315, BSU6633_RS01990, BSU6633_RS17310, BSU6633_RS01810, BSU6633_RS02435, BSU6633_RS01985, BSU6633_RS00960